Redox homeostasis > thiol-based redox regulation > thioredoxin activities > Z-type thioredoxin
Spirodela polyrhiza, MapMan bin assignment (MapMan store resource 545)

Identifier: 10.4.3.7
Parent bin: Redox homeostasis > thiol-based redox regulation > thioredoxin activities

Genes assigned to this bin (1):
- spipo8g0070400
